EMBL GEMs Prauserella rugosa NRRL B 2295, a genome-scale metabolic model of Prauserella rugosa NRRL B 2295: subsystems with one or two reactions
The model file names no subsystems; reactions are grouped by the subsystem or pathway that their identifiers have in BiGG, VMH, KEGG or MetaCyc, so a group may be only a fragment of its pathway.

Benzoate degradation
1. 3-oxoadipyl-CoA thiolase (3OXCOAT), EC 2.3.1.174
   CoA + 3-Oxoadipyl-CoA -> Acetyl-CoA + Succinyl-CoA  (cytosol)
   Genes: WP_030530323.1 or WP_030530889.1 or WP_030533146.1 or WP_030533382.1 or WP_030533429.1

Urea cycle and metabolism of amino groups
1. 4-Aminobutyraldehyde:NAD+ oxidoreductase (4ABUTD), EC 1.2.1.3
   4-Aminobutanal + H2O + NADP+ -> 4-Aminobutanoate + 2 H+ + NADPH  (cytosol)
   Genes: WP_030529942.1

Aminosugars metabolism
1. Phosphoacetylglucosamine mutase (ACGAMPM), EC 5.4.2.3
   N-Acetyl-D-glucosamine 6-phosphate <-> N-Acetyl-D-glucosamine 1-phosphate  (cytosol)
   Genes: WP_030532850.1

Nucleotides and nucleic acids
1. Deoxycytidine kinase (ADADir), EC 2.7.1.145, 2.7.1.213, 2.7.1.74
   ATP + Deoxycytidine -> ADP + DCMP + H+  (cytosol)

Purine synthesis
1. Adenosine kinase (ADNK3)
   Adenosine + GTP -> AMP + GDP + H+  (cytosol)
   Genes: WP_030534488.1
2. Adenosine kinase (ADNK4)
   Adenosine + DGTP -> AMP + DGDP + H+  (cytosol)
   Genes: WP_030534488.1

Thiamine metabolism
1. 4 amino 5 hydroxymethyl 2 methylpyrimidine synthetase (AHMMPS)
   5-amino-1-(5-phospho-D-ribosyl)imidazole + 2 H+ -> 4-Amino-5-hydroxymethyl-2-methylpyrimidine + Glycolaldehyde + Phosphate  (cytosol)
   Genes: WP_030532325.1

IMP Biosynthesis
1. Phosphoribosylaminoimidazole carboxylase (AIRCr), EC 4.1.1.21
   5-amino-1-(5-phospho-D-ribosyl)imidazole + CO2 <-> 5-amino-1-(5-phospho-D-ribosyl)imidazole-4-carboxylate + H+  (cytosol)
   Genes: (WP_030533850.1 and WP_030533851.1) or (WP_030533851.1 and WP_030534383.1)

Ubiquinone Biosynthesis
1. S-adenosylmethione:2-demthylmenaquinone methyltransferase (menaquinone 8) (AMMQT8)
   2-Demethylmenaquinone 8 + S-Adenosyl-L-methionine + H+ -> S-Adenosyl-L-homocysteine + Menaquinol 8  (cytosol)
   Genes: WP_051758034.1

beta-Alanine metabolism
1. B alanine pyruvate aminotransferase (APATr), EC 2.6.1.18
   Beta-Alanine + Pyruvate <-> L-Alanine + Malonate semialdehyde  (cytosol)

ATP-driven transport
1. L-arginine transport via ABC system (ARGabc), EC 3.6.3.21
   ATP [cytosol] + H2O [cytosol] + L-Arginine [extracellular space] -> ADP [cytosol] + L-Arginine [cytosol] + H+ [cytosol] + Phosphate [cytosol]
   Genes: WP_030530327.1 and WP_030530328.1 and WP_084705794.1

Urea cycle/amino group metabolism
1. Arginase (ARGN), EC 3.5.3.1
   L-Arginine + H2O -> Ornithine + Urea  (cytosol)
   Genes: WP_030531280.1

Glycine, serine and threonine metabolism
1. Betaine-aldehyde dehydrogenase (BETALDHx), EC 1.2.1.8
   Betaine aldehyde + H2O + NAD+ -> Glycine betaine + 2 H+ + NADH  (cytosol)
   Genes: WP_030530708.1 or WP_030534142.1 or WP_084705634.1
2. Glycine-cleavage complex (GCCa), EC 1.4.4.2
   Glycine + H+ + Lipoylprotein -> CO2 + S Aminomethyldihydrolipoylprotein  (cytosol)
   Genes: WP_084705671.1

Alternate Carbon and Nitrogen source, Amines and Polyamines Metabolism
1. Betaine-aldehyde dehydrogenase (BETALDHy), EC 1.2.1.8
   Betaine aldehyde + H2O + NADP+ -> Glycine betaine + 2 H+ + NADPH  (cytosol)
   Genes: WP_030530708.1 or WP_084705634.1

Aromatic Compounds Degradation, Toluene Pathway
1. Catechol 2 3 dioxygenase (CAT23DOX), EC 1.13.11.2
   O2 + Catechol -> 2-Hydroxymuconate semialdehyde  (cytosol)
   Genes: WP_051757738.1
2. 2 hydroxymuconic semi aldehyde (HMSH), EC 3.7.1.9
   H2O + 2-Hydroxymuconate semialdehyde -> Formate + 2 H+ + 2-Oxopent-4-enoate  (cytosol)
   Genes: WP_030532046.1

Other function
1. Choline dehydrogenase  FAD dependent (CHOLD2), EC 1.1.99.1
   Choline + FAD -> Betaine aldehyde + FADH2  (cytosol)
   Genes: WP_030531342.1

Secondary transporters
1. 2-dehydro-3-deoxy-D-gluconate transport via proton symport, reversible (DDGLCNt2r)
   2-Dehydro-3-deoxy-D-gluconate [extracellular space] + H+ [extracellular space] <-> 2-Dehydro-3-deoxy-D-gluconate [cytosol] + H+ [cytosol]
   Genes: WP_084705698.1
2. D sorbitol transport in via proton symport (SBTt2)
   H+ [extracellular space] + D-Sorbitol [extracellular space] -> H+ [cytosol] + D-Sorbitol [cytosol]

Folate biosynthesis
1. Dihydroneopterin aldolase (DHNPA_1)
   Dihydroneopterin -> Glycolaldehyde + 2 Amino 4 hydroxy 6 hydroxymethyl 7 8 dihydropteridine  (cytosol)

UTP/CTP de novo Synthesis
1. DHORD3, EC 1.3.3.1
   (S)-Dihydroorotate + Menaquinone 6 <-> Orotate + Menaquinol 6  (cytosol)
   Genes: WP_030533999.1

Phenylacetyl-CoA pathway
1. 1,2-Dihydroxy-1,2-dihydrophenylacetyl-CoA Hydratase/Isomerase/Ketothiolase complex (DHPACCOAHIT)
   CoA + 2 H2O + 1,2-Dihydroxy-1,2-dihydrophenylacetyl-CoA -> (3S)-3-Hydroxyadipyl-CoA + Acetyl-CoA + H+ + H2  (cytosol)
   Genes: (WP_030530889.1 and WP_030531508.1 and WP_030531596.1) or (WP_030531596.1 and WP_030533146.1 and WP_030533292.1)

Riboflavin metabolism
1. GTP cyclohydrolase II (GTPCII)
   GTP + 3 H2O -> Formate + 2 H+ + Diphosphate + 2 5 Diamino 6 hydroxy 4 5 phosphoribosylamino pyrimidine  (cytosol)
   Genes: WP_030530605.1
2. Diaminohydroxyphosphoribosylaminopyrimidine deaminase (DHPPDA)
   H+ + H2O + 2 5 Diamino 6 hydroxy 4 5 phosphoribosylamino pyrimidine -> 5-Amino-6-(5'-phosphoribosylamino)uracil + Ammonium  (cytosol)
   Genes: WP_036875756.1

Photosynthesis
1. Ferredoxin---NADP+ reductase (FNOR), EC 1.18.1.2
   H+ + NADP+ + 2 Reduced ferredoxin <-> NADPH + 2 Oxidized ferredoxin  (cytosol)

Respiratory chain
1. FRDO, EC 1.18.1.2
   NADP+ + Reduced ferredoxin <-> H+ + NADPH + Oxidized ferredoxin  (cytosol)
   Genes: WP_030533797.1 and WP_030533798.1

One carbon pool by folate
1. Glycine cleavage complex (GCCb), EC 2.1.2.10
   5,6,7,8-Tetrahydrofolate + S Aminomethyldihydrolipoylprotein -> 5,10-Methylenetetrahydrofolate + Ammonium + Dihydrolipolprotein  (cytosol)
   Genes: WP_030530459.1 or WP_030530873.1 or (WP_030530872.1 and WP_030530873.1)

Membrane Metabolism
1. GGLUCT2
   5 L Glutamyl L alanine -> L-Alanine + 5-Oxoproline  (cytosol)

Glucan Metabolism
1. Glucan hydrolysis by beta-1,4- and beta-1,3 glucosidase (GLS)
   3 H2O + Beta-1,3/1,4-glucan (Barley, n=4, Glc beta1->3,4 Glc) -> 4 D-Glucose  (cytosol)
   Genes: WP_030531549.1 or WP_030532018.1
2. Glucan hydrolysis by beta-1,4- and beta-1,3 glucosidase (GLS2)
   5 H2O + Beta-1,3/1,4-glucan (Barley, n=6, Glc beta1->3,4 Glc) -> 6 D-Glucose  (cytosol)
   Genes: WP_030531549.1 or WP_030532018.1

Glyoxylate Metabolism
1. Glycerate kinase (GLYCK), EC 2.7.1.31
   ATP + (R)-Glycerate -> 3-Phospho-D-glycerate + ADP + H+  (cytosol)
   Genes: WP_030533718.1

Terpenoid backbone biosynthesis
1. Hydroxymethylglutaryl-CoA lyase (HMGL), EC 4.1.3.4
   Hydroxymethylglutaryl CoA -> Acetoacetate + Acetyl-CoA  (cytosol)
   Genes: WP_030533862.1 or WP_030534028.1

Citrate cycle (TCA cycle)
1. Isocitrate dehydrogenase (NAD) (ICDHx), EC 1.1.1.41
   Isocitrate + NAD+ <-> 2-Oxoglutarate + CO2 + NADH  (cytosol)
   Genes: WP_030532565.1

ICIT transport
1. Isocitrate transport inout via proton symport (ICITt2)
   H+ [extracellular space] + Isocitrate [extracellular space] <-> H+ [cytosol] + Isocitrate [cytosol]
   Genes: WP_030530852.1

Fatty acid elongation
1. B-ketoacyl synthetase (palmitate, n-C16:0) (KAS8), EC 2.3.1.85
   Acetyl-CoA + 20 H+ + 7 Malonyl-CoA + 14 NADPH -> 7 CO2 + 8 CoA + 6 H2O + Hexadecanoate (n-C16:0) + 14 NADP+  (cytosol)
   Genes: WP_030531144.1 and WP_036875463.1

Channel-type facilitator
1. Potassium transport out via proton antiport (Kt3r)
   Potassium [cytosol] + H+ [extracellular space] -> H+ [cytosol] + Potassium [extracellular space]
   Genes: WP_030533941.1 or WP_030533944.1 or WP_030533945.1 or WP_030533949.1 or WP_084706010.1 or WP_084706017.1
2. Nitrite transport, extracellular (NARK)
   Nitrite [cytosol] -> Nitrite [extracellular space]
   Genes: WP_030533335.1

Laminarine Metabolism
1. Laminaribiase (LMN2)
   H2O + Laminaribiose -> 2 D-Glucose  (cytosol)
   Genes: WP_030531549.1 or WP_030532018.1

Inositol phosphate metabolism
1. Myo Inositol 1 phosphate synthase (MI1PS), EC 5.5.1.4
   D-Glucose 6-phosphate -> 1D-myo-Inositol 1-phosphate  (cytosol)
   Genes: WP_030530269.1 or WP_030532384.1

1 2 Propanediol Catabolism
1. Methylmalonate-semialdehyde dehydrogenase (propanol) (MMSAD2), EC 1.2.1.87
   CoA + NAD+ + Propanal <-> H+ + NADH + Propanoyl-CoA  (cytosol)
   Genes: WP_030530761.1

Inositol Metabolism
1. Methylmalonate-semialdehyde dehydrogenase (malonic semialdehyde) (MMSAD3), EC 1.2.1.27
   CoA + Malonate semialdehyde + NAD+ -> Acetyl-CoA + CO2 + NADH  (cytosol)
   Genes: WP_030530761.1

Mannitol Metabolism
1. Mannitol dehydrogenase (fructose) (MNLDH2), EC 1.1.1.67
   NAD+ + D-Mannitol -> D-Fructose + H+ + NADH  (cytosol)
   Genes: WP_030533726.1
2. Mannitol dehydrogenase (MNLDHr), EC 1.1.1.255
   NAD+ + D-Mannitol <-> H+ + D-Mannose + NADH  (cytosol)
   Genes: WP_030533726.1

NAD Metabolism
1. Nicotinate-mononucleotide adenylyltransferase (NADS2), EC 6.3.5.1
   ATP + Deamino-NAD+ + L-Glutamine + H2O -> AMP + L-Glutamate + H+ + NAD+ + Diphosphate  (cytosol)
   Genes: WP_030534344.1
2. Nicotinamide ribonucleotide phosphohydrolase (NMNHYD), EC 3.1.3.5
   H2O + NMN -> Phosphate + N Ribosylnicotinamide C11H15N2O5  (cytosol)

Nicotinate and nicotinamide metabolism
1. NAPRTase (NAPRT), EC 2.4.2.11
   H+ + Nicotinate + 5-Phospho-alpha-D-ribose 1-diphosphate -> Nicotinate D-ribonucleotide + Diphosphate  (cytosol)
   Genes: WP_030534300.1

Other
1. Ammomnium proton dissociation (NH3c)
   H+ + Ammonia <-> Ammonium  (cytosol)
   Genes: none (spontaneous)

Biomass and maintenance functions
1. Nucleoside-triphosphatase (ATP) (NTP1), EC 3.6.4.9
   ATP + H2O -> ADP + H+ + Phosphate  (cytosol)
   Genes: WP_030532329.1 or WP_030534257.1 or WP_030534432.1
2. ATP maintenance requirement (ATPM), EC 3.6.1.15, 3.6.1.3, 3.6.1.5
   ATP + H2O -> ADP + H+ + Phosphate  (cytosol)
   Genes: none (spontaneous)

Glutathione metabolism
1. 5-Oxoproline amidohydrolase (ATP-hydrolysing) (ir) (OPAH), EC 3.5.2.9
   ATP + 2 H2O + 5-Oxoproline -> ADP + L-Glutamate + H+ + Phosphate  (cytosol)
   Genes: WP_030533918.1 or WP_036876955.1

Photorespiration/Glyoxylate Degredation
1. Oxalate decarboxylase (OXADC), EC 4.1.1.2
   H+ + Oxalate -> CO2 + Formate  (cytosol)
   Genes: WP_051757509.1

Gluconeogenesis
1. Pyruvate dehydrogenase (lipoamide) (PDHa), EC 1.2.4.1
   H+ + Pyruvate + Lipoamide -> CO2 + S-Acetyldihydrolipoamide  (cytosol)
   Genes: WP_030533232.1 or (WP_030530318.1 and WP_030530319.1)
2. Pyruvate dehydrogenase (dihydrolipoamide) reversible (PDHbr), EC 2.3.1.12
   CoA + S-Acetyldihydrolipoamide <-> Acetyl-CoA + Dihydrolipoamide  (cytosol)

Phenylalanine metabolism
1. Phenylacetyl-CoA oxygenase/reductase (PHACOAOR)
   H2 + O2 + Phenylacetyl-CoA -> 1,2-Dihydroxy-1,2-dihydrophenylacetyl-CoA  (cytosol)
   Genes: WP_030531597.1 and WP_030531598.1 and WP_030531599.1 and WP_030531600.1 and WP_084705751.1

Respiration
1. Polyphosphate kinase (PPK2r)
   ATP + Diphosphate -> ADP + Inorganic triphosphate  (cytosol)
   Genes: WP_048808232.1

CoA Biosynthesis
1. 4'-Phosphopantothenate:L-cysteine ligase (PPNCL3), EC 6.3.2.5
   D-4'-Phosphopantothenate + ATP + L-Cysteine -> N-((R)-4-Phosphopantothenoyl)-L-cysteine + AMP + H+ + Diphosphate  (cytosol)
   Genes: WP_051757692.1

Vitamin B6 metabolism
1. Pyridoxine oxidase (PYDXNO), EC 1.4.3.5
   O2 + Pyridoxine -> Hydrogen peroxide + Pyridoxal  (cytosol)
   Genes: WP_030534066.1

Pyridoxine Metabolism
1. Pyridoxal oxidase (PYDXO), EC 1.4.3.5
   2 Hydrogen peroxide + Pyridoxamine -> 2 H2O + Ammonium + 0.5 O2 + Pyridoxal  (cytosol)
   Genes: WP_030534066.1

Alternate Carbon source
1. Raffinose hydrolase (RAFHpp), EC 3.2.1.26
   H2O + Raffinose -> D-Fructose + Melibiose  (periplasm)

Pentose and glucuronate interconversions
1. Ribitol transport in via proton symporter (Rbtt2)
   H+ [extracellular space] + Ribitol [extracellular space] -> H+ [cytosol] + Ribitol [cytosol]
   Genes: WP_048808398.1
2. Ribitol dehydrogenase (RBTDG), EC 1.1.1.56
   NAD+ + Ribitol <-> H+ + NADH + D-Ribulose  (cytosol)
   Genes: WP_030530532.1 or WP_030533642.1

Nucleotides
1. Sulfate adenylyltransferase (SADT), EC 2.7.7.4
   ATP + H+ + Sulfate -> Adenosine 5'-phosphosulfate + Diphosphate  (cytosol)
   Genes: WP_030532474.1 and WP_030532475.1

Cofactor Metabolism
1. SHCHCS
   Isochorismate + Succinic semialdehyde -> 2-Succinyl-6-hydroxy-2,4-cyclohexadiene-1-carboxylate + Pyruvate  (cytosol)
   Genes: WP_030533823.1
2. SHCHF2
   Fe2+ + Sirohydrochlorin 2 -> 2 H+ + Siroheme  (cytosol)
   Genes: WP_036876664.1

Oxidoreduction of electron transfer metabolites
1. Succinyl-coA reductase (NADPH) (SSCOARy), EC 1.2.1.76
   H+ + NADPH + Succinyl-CoA <-> CoA + NADP+ + Succinic semialdehyde  (cytosol)
   Genes: WP_030533067.1

SUCC transport
1. Succinate transport via ABC system (SUCCabc)
   ATP [cytosol] + H2O [cytosol] + Succinate [extracellular space] -> ADP [cytosol] + H+ [cytosol] + Phosphate [cytosol] + Succinate [cytosol]
   Genes: WP_030533110.1

Energy Metabolism
1. Succinate dehydrogenase cytochrome b (SUCD3)
   FADH2 + Ubiquinone -> FAD + Ubiquinol  (cytosol)
   Genes: WP_030530430.1

Cofactor and Prosthetic Group Metabolism
1. Hydrogen peroxide reductase (thioredoxin) (THIORDXi), EC 1.11.1.16
   Hydrogen peroxide + Reduced thioredoxin -> 2 H2O + Oxidized thioredoxin  (cytosol)
   Genes: (WP_030530217.1 and WP_030534286.1) or (WP_030534286.1 and WP_030534541.1)

Tryptophan metabolism
1. Tryptophan transaminase (TRPTA), EC 2.6.1.27
   2-Oxoglutarate + L-Tryptophan <-> L-Glutamate + Indolepyruvate  (cytosol)
   Genes: WP_030530145.1 or WP_030530214.1 or WP_030531295.1

UREA CYCLE
1. Urease (UREA), EC 3.5.1.5
   2 H+ + H2O + Urea -> CO2 + 2 Ammonium  (cytosol)
   Genes: WP_030534070.1 and WP_030534071.1 and WP_030534072.1

Transport, ABC system
1. Urea transport via ABC system (periplasm) (UREAabcpp)
   ATP [cytosol] + H2O [cytosol] + Urea [periplasm] -> ADP [cytosol] + H+ [cytosol] + Phosphate [cytosol] + Urea [cytosol]
   Genes: WP_030531398.1 and WP_030531399.1 and WP_051757523.1 and WP_051757555.1 and WP_051757574.1